Organism: Paenimyroides marinum. Proteins placed by automatic annotation (unreviewed entries).

Sub-pathway: L-lysine from L-alpha-aminoadipate (fungal route)
Step 3 of 3: saccharopine dehydrogenase (NAD(+), L-lysine-forming) (EC 1.5.1.7). Genes: SAMN02927937_01080 (A0A1H6KM54)
  L-saccharopine + NAD(+) + H2O = L-lysine + 2-oxoglutarate + NADH + H(+) [RHEA:12440]

Pathway: L-lysine biosynthesis via AAA pathway (amino-acid biosynthesis) in Paenimyroides marinum.
